Mycolic acid biosynthesis - Streptomyces pactum
KEGG pathway spac00074
Organism: Streptomyces pactum (Prokaryotes > Bacteria > Actinomycetota > Streptomyces)
Genes are placed on KEGG's reference pathway by orthology. The organism may not use every step.
Class: Metabolism > Lipid metabolism

[Reactions]
  Acetyl-CoA => Malonyl-CoA. ATP + Acetyl-CoA + HCO3- <=> ADP + Orthophosphate + Malonyl-CoA (R00742, EC 6.4.1.2). Catalysed by acetyl-CoA/propionyl-CoA/long-chain acyl-CoA carboxylase, biotin carboxylase, biotin carboxyl carrier protein: B1H29_13855.
  Malonyl-CoA + Acyl-carrier protein => Malonyl-[acyl-carrier protein]. Malonyl-CoA + Acyl-carrier protein <=> CoA + Malonyl-[acyl-carrier protein] (R01626, EC 2.3.1.39). Catalysed by [acyl-carrier-protein] S-malonyltransferase: B1H29_25460.
  Long-chain trans-2-enoyl-[acyl-carrier protein] => Long-chain acyl-[acyl-carrier protein]. Long-chain acyl-[acyl-carrier protein] + NAD+ <=> Long-chain trans-2-enoyl-[acyl-carrier protein] + NADH + H+ (R13261, EC 1.3.1.118). Catalysed by meromycolic acid enoyl-[acyl-carrier protein] reductase: B1H29_00465, B1H29_28440, B1H29_36595.
  Very-long-chain trans-2-enoyl-[acyl-carrier protein] => Very-long-chain acyl-[acyl-carrier protein]. Very-long-chain acyl-[acyl-carrier protein] + NAD+ <=> Very-long-chain trans-2-enoyl-[acyl-carrier protein] + NADH + H+ (R13265, EC 1.3.1.118). Catalysed by meromycolic acid enoyl-[acyl-carrier protein] reductase: B1H29_00465, B1H29_28440, B1H29_36595.
  Ultra-long-chain mono-unsaturated trans-2-enoyl-[acyl-carrier protein] => Ultra-long-chain mono-unsaturated acyl-[acyl-carrier protein]. Ultra-long-chain mono-unsaturated acyl-[acyl-carrier protein] + NAD+ <=> Ultra-long-chain mono-unsaturated trans-2-enoyl-[acyl-carrier protein] + NADH + H+ (R13269, EC 1.3.1.118). Catalysed by meromycolic acid enoyl-[acyl-carrier protein] reductase: B1H29_00465, B1H29_28440, B1H29_36595.
  Ultra-long-chain di-unsaturated trans-2-enoyl-[acyl-carrier protein] => Ultra-long-chain di-unsaturated acyl-[acyl-carrier protein]. Ultra-long-chain di-unsaturated acyl-[acyl-carrier protein] + NAD+ <=> Ultra-long-chain di-unsaturated trans-2-enoyl-[acyl-carrier protein] + NADH + H+ (R13273, EC 1.3.1.118). Catalysed by meromycolic acid enoyl-[acyl-carrier protein] reductase: B1H29_00465, B1H29_28440, B1H29_36595.
  Very-long-chain acyl-CoA => Very-long-chain alpha-carboxyacyl-CoA. ATP + Very-long-chain acyl-CoA + HCO3- <=> ADP + Orthophosphate + Very-long-chain alpha-carboxyacyl-CoA (R13256, EC 6.4.1.-). Catalysed by acetyl-CoA/propionyl-CoA/long-chain acyl-CoA carboxylase, biotin carboxylase, biotin carboxyl carrier protein: B1H29_13855; propionyl-CoA/long-chain acyl-CoA carboxylase carboxyl transferase subunit: B1H29_13830; acyl-CoA carboxylase epsilon subunit: B1H29_13835.
  Apo-[acyl-carrier protein] => Acyl-carrier protein. CoA + Apo-[acyl-carrier protein] <=> Adenosine 3',5'-bisphosphate + Acyl-carrier protein (R01625, EC 2.7.8.7). Catalysed by holo-[acyl-carrier protein] synthase: B1H29_14790; enterobactin synthetase component D / holo-[acyl-carrier protein] synthase: B1H29_05905, B1H29_06425.

[Other genes on the map]
  B1H29_01560: acyl carrier protein [K02078]
  B1H29_02140: acyl carrier protein [K02078]
  B1H29_25450: acyl carrier protein [K02078]
  B1H29_05665: acyl-ACP desaturase [K03921; EC 1.14.19.2, 1.14.19.11, 1.14.19.26]
